Alcaligenes faecalis CAB12

Carbohydrate-active enzymes of this genome, by CAZy family (locus or protein name [GenBank protein]).
Taxonomy ID: 511
Lineage: cellular organisms; Bacteria; Pseudomonadati; Pseudomonadota; Betaproteobacteria; Burkholderiales; Alcaligenaceae; Alcaligenes
Glycoside Hydrolases (GH) in 14 proteins; GlycosylTransferases (GT) in 29 proteins; Carbohydrate Esterases (CE) in 3 proteins; Carbohydrate-Binding Modules (CBM) in 4 proteins

GH3 (1): ACDI13_01835 (NagZ) [XEZ85927.1]
GH23 (2): ACDI13_12295 [XEZ84475.1]; ACDI13_06845 [XEZ86867.1]
GH23+CBM50+CBM50 (1): ACDI13_13510 [XEZ84708.1]
GH24 (1): ACDI13_03275 [XEZ86201.1]
GH31 (1): ACDI13_06430 [XEZ87375.1]
GH73 (1): ACDI13_14760 (FlgJ) [XEZ84934.1]
GH88 (1): ACDI13_16330 [XEZ85231.1]
GH102 (3): ACDI13_10620 [XEZ84160.1]; ACDI13_11635 [XEZ84346.1]; ACDI13_11585 [XEZ84336.1]
GH103 (1): ACDI13_01955 (MltB) [XEZ85950.1]
GHnc (1): ACDI13_17825 [XEZ85517.1]
GT2 (8): ACDI13_06670 [XEZ86835.1]; ACDI13_17165 (PgaC) [XEZ85387.1]; ACDI13_08715 [XEZ87218.1]; ACDI13_08315 [XEZ87143.1]; ACDI13_08305 (fragment) [XEZ87141.1]; ACDI13_08310 [XEZ87142.1]; ACDI13_13325 [XEZ84671.1]; ACDI13_04700 [XEZ86471.1]
GT4 (8): ACDI13_04690 [XEZ86470.1]; ACDI13_13100 [XEZ87424.1]; ACDI13_09340 [XEZ87338.1]; ACDI13_13085 [XEZ87423.1]; ACDI13_13090 [XEZ84628.1]; ACDI13_04685 [XEZ86469.1]; ACDI13_09060 [XEZ87283.1]; ACDI13_04710 [XEZ86473.1]
GT9 (1): ACDI13_11380 (WaaC) [XEZ84301.1]
GT19 (1): ACDI13_00305 (LpxB) (fragment) [XEZ87458.1]
GT28 (1): ACDI13_06530 (MurG) [XEZ86808.1]
GT30 (1): ACDI13_11385 [XEZ84302.1]
GT51 (3): ACDI13_09720 [XEZ83992.1]; ACDI13_01070 (PbpC) [XEZ85788.1]; ACDI13_07405 (MtgA) [XEZ86967.1]
GT104 (1): ACDI13_05240 (EarP) [XEZ86571.1]
GT119 (2): ACDI13_07635 (RodA) [XEZ87011.1]; ACDI13_06535 (FtsW) [XEZ86809.1]
GT121 (1): ACDI13_08325 [XEZ87145.1]
GTnc (2): ACDI13_08725 [XEZ87220.1]; ACDI13_02245 [XEZ86004.1]
CE4 (1): ACDI13_01610 (PuuE) [XEZ85886.1]
CE4+GH153 (1): ACDI13_17170 (PgaB) [XEZ85388.1]
CE11 (1): ACDI13_06500 (LpxC) [XEZ86802.1]
CBM50 (3): ACDI13_18080 [XEZ85567.1]; ACDI13_12780 (LysM) [XEZ84570.1]; ACDI13_00675 [XEZ85709.1]